Dimethylallyl diphosphate biosynthesis in Bartonella kosoyi

Class: Isoprenoid biosynthesis. Proteins placed by automatic annotation (unreviewed entries).

Sub-pathway: dimethylallyl diphosphate from (2E)-4-hydroxy-3-methylbutenyl diphosphate
Step 1 of 1: 4-hydroxy-3-methylbut-2-enyl diphosphate reductase (EC 1.17.7.4). Genes: ispH (D1093_04895, A0A5B9CX25)
  dimethylallyl diphosphate + 2 oxidized [2Fe-2S]-[ferredoxin] + H2O = (2E)-4-hydroxy-3-methylbut-2-enyl diphosphate + 2 reduced [2Fe-2S]-[ferredoxin] + 2 H(+) [RHEA:24825]
  isopentenyl diphosphate + 2 oxidized [2Fe-2S]-[ferredoxin] + H2O = (2E)-4-hydroxy-3-methylbut-2-enyl diphosphate + 2 reduced [2Fe-2S]-[ferredoxin] + 2 H(+) [RHEA:24488]
